One subsystem of KBase model GCF_001077715.1, a genome-scale metabolic model of Candidatus Coxiella mudrowiae: 9 reactions and 9 genes.
The model file names no subsystems; reactions are grouped by the subsystem or pathway that their identifiers have in BiGG, VMH, KEGG or MetaCyc, so a group may be only a fragment of its pathway.

reaction | equation | compartment | EC | gene rule | PMID
D-ribulose 5-phosphate formate-lyase (L-3,4-dihydroxybutan-2-one 4-phosphate-forming) | D-Ribulose5-phosphate → Formate + H+ + 3-4-dihydroxy-2-butanone4-phosphate | cytosol | 4.1.99.12 | CleRt_RS02325 and CleRt_RS03060 | -
5-amino-6-(D-ribitylamino)uracil butanedionetransferase | 4--1-D-Ribitylamino-5-aminouracil + 3-4-dihydroxy-2-butanone4-phosphate ⇌ 2 H2O + Phosphate + H+ + 6-7-Dimethyl-8--1-D-ribityllumazine | cytosol | 2.5.1.78 | CleRt_RS03065 and CleRt_RS02330 | -
6,7-Dimethyl-8-(1-D-ribityl)lumazine:6,7-dimethyl-8-(1-D-ribityl)lumazine 2,3-butanediyltransferase | H+ + 2 6-7-Dimethyl-8--1-D-ribityllumazine → Riboflavin + 4--1-D-Ribitylamino-5-aminouracil | cytosol | 2.5.1.9 | CleRt_RS03055 and CleRt_RS02320 | -
ATP:riboflavin 5'-phosphotransferase | ATP + Riboflavin ⇌ ADP + FMN + H+ | cytosol | 2.7.1.26 | CleRt_RS06370 | -
ATP:FMN adenylyltransferase | ATP + FMN → PPi + FAD | cytosol | 2.7.7.2 | CleRt_RS06370 | -
GTP 7,8-8,9-dihydrolase (diphosphate-forming) | 3 H2O + GTP → PPi + Formate + 3 H+ + 2,5-Diamino-6-(5'-phosphoribosylamino)-4-pyrimidineone | cytosol | 3.5.4.25 | CleRt_RS02325 and CleRt_RS03060 | -
2,5-Diamino-6-hydroxy-4-(5-phosphoribosylamino)-pyrimidine 2-aminohydrolase | H2O + H+ + 2,5-Diamino-6-(5'-phosphoribosylamino)-4-pyrimidineone → NH3 + 5-Amino-6--5-phosphoribosylaminouracil | cytosol | 3.5.4.26 | CleRt_RS02315 and CleRt_RS03050 | -
5-amino-6-(5-phosphoribitylamino)uracil:NADP+ 1'-oxidoreductase | NADP + 5-Amino-6--5-phosphoribitylaminouracil ⇌ NADPH + H+ + 5-Amino-6--5-phosphoribosylaminouracil | cytosol | 1.1.1.193 | CleRt_RS02315 and CleRt_RS03050 | -
pyrimidine phosphatase | H2O + 5-Amino-6--5-phosphoribitylaminouracil → Phosphate + 4--1-D-Ribitylamino-5-aminouracil | cytosol | 3.1.3.-, 3.1.3.104 | - | -

Genes: CleRt_RS02325, CleRt_RS03060, CleRt_RS06370, CleRt_RS03065, CleRt_RS02330, CleRt_RS03055, CleRt_RS02320, CleRt_RS02315, CleRt_RS03050

Subsystem: Riboflavin metabolism